Beta-carotene biosynthesis in Fonsecaea nubica

Class: Carotenoid biosynthesis. Proteins placed by automatic annotation (unreviewed entries).

Member: lycopene beta-cyclase (EC 5.5.1.19). Genes: AYO20_00519 (A0A178DFV9)
  gamma-carotene = all-trans-beta-carotene [RHEA:32239]
  all-trans-lycopene = gamma-carotene [RHEA:32219]
